Organism: Mycoplasmopsis edwardii. Proteins placed by automatic annotation (unreviewed entries).

Sub-pathway: CoA from (R)-pantothenate
Step 1 of 5: pantothenate kinase (EC 2.7.1.33). Genes: coaX (NCTC10132_00454, A0A3B0PQU6)
  (R)-pantothenate + ATP = (R)-4'-phosphopantothenate + ADP + H(+) [RHEA:16373]

Pathway: coenzyme A biosynthesis (cofactor biosynthesis) in Mycoplasmopsis edwardii.
